CDP-diacylglycerol biosynthesis in Notiomystis cincta

Class: Phospholipid metabolism. Proteins placed by automatic annotation (unreviewed entries).

Sub-pathway: CDP-diacylglycerol from sn-glycerol 3-phosphate
Step 3 of 3: phosphatidate cytidylyltransferase (EC 2.7.7.41). Genes: Cds2 (NOTCIN_R05390, A0A7K6V675)
  a 1,2-diacyl-sn-glycero-3-phosphate + CTP + H(+) = a CDP-1,2-diacyl-sn-glycerol + diphosphate [RHEA:16229]
  1-octadecanoyl-2-(9Z-octadecenoyl)-sn-glycero-3-phosphate + CTP + H(+) = 1-octadecanoyl-2-(9Z-octadecenoyl)-sn-glycero-3-cytidine-5'-diphosphate + diphosphate [RHEA:45664]
  1-octadecanoyl-2-(5Z,8Z,11Z,14Z-eicosatetraenoyl)-sn-glycero-3-phosphate + CTP + H(+) = 1-octadecanoyl-2-(5Z,8Z,11Z,14Z-eicosatetraenoyl)-sn-glycero-3-cytidine-5'-diphosphate + diphosphate [RHEA:45648]
  1-octadecanoyl-2-(4Z,7Z,10Z,13Z,16Z,19Z-docosahexaenoyl)-sn-glycero-3-phosphate + CTP + H(+) = 1-octadecanoyl-2-(4Z,7Z,10Z,13Z,16Z,19Z-docosahexaenoyl)-sn-glycero-3-cytidine-5'-diphosphate + diphosphate [RHEA:45668]
  1,2-di-(9Z,12Z-octadecadienoyl)-sn-glycero-3-phosphate + CTP + H(+) = 1,2-di-(9Z,12Z-octadecadienoyl)-sn-glycero-3-cytidine-5'-diphosphate + diphosphate [RHEA:45672]
  1-octadecanoyl-2-(9Z,12Z-octadecadienoyl)-sn-glycero-3-phosphate + CTP + H(+) = 1-octadecanoyl-2-(9Z,12Z-octadecadienoyl)-sn-glycero-3-cytidine-5'-diphosphate + diphosphate [RHEA:45660]
  1,2-di-(5Z,8Z,11Z,14Z)-eicosatetraenoyl-sn-glycero-3-phosphate + CTP + H(+) = 1,2-di-(5Z,8Z,11Z,14Z-eicosatetraenoyl)-sn-glycero-3-cytidine-5'-diphosphate + diphosphate [RHEA:45656]
  1,2-di-(9Z-octadecenoyl)-sn-glycero-3-phosphate + CTP + H(+) = 1,2-di-(9Z-octadecenoyl)-sn-glycero-3-cytidine-5'-diphosphate + diphosphate [RHEA:45676]
  1-hexadecanoyl-2-(5Z,8Z,11Z,14Z-eicosatetraenoyl)-sn-glycero-3-phosphate + CTP + H(+) = 1-hexadecanoyl-2-(5Z,8Z,11Z,14Z-eicosatetraenoyl)-sn-glycero-3-cytidine-5'-diphosphate + diphosphate [RHEA:45652]
Step 3 of 3: phosphatidate cytidylyltransferase (EC 2.7.7.41). Genes: Cds1 (NOTCIN_R03571, A0A7K6VA93)
  a 1,2-diacyl-sn-glycero-3-phosphate + CTP + H(+) = a CDP-1,2-diacyl-sn-glycerol + diphosphate [RHEA:16229]
  1,2-di-(9Z,12Z-octadecadienoyl)-sn-glycero-3-phosphate + CTP + H(+) = 1,2-di-(9Z,12Z-octadecadienoyl)-sn-glycero-3-cytidine-5'-diphosphate + diphosphate [RHEA:45672]
  1,2-di-(9Z-octadecenoyl)-sn-glycero-3-phosphate + CTP + H(+) = 1,2-di-(9Z-octadecenoyl)-sn-glycero-3-cytidine-5'-diphosphate + diphosphate [RHEA:45676]
  1-hexadecanoyl-2-(5Z,8Z,11Z,14Z-eicosatetraenoyl)-sn-glycero-3-phosphate + CTP + H(+) = 1-hexadecanoyl-2-(5Z,8Z,11Z,14Z-eicosatetraenoyl)-sn-glycero-3-cytidine-5'-diphosphate + diphosphate [RHEA:45652]
  1-octadecanoyl-2-(9Z-octadecenoyl)-sn-glycero-3-phosphate + CTP + H(+) = 1-octadecanoyl-2-(9Z-octadecenoyl)-sn-glycero-3-cytidine-5'-diphosphate + diphosphate [RHEA:45664]
  1-octadecanoyl-2-(4Z,7Z,10Z,13Z,16Z,19Z-docosahexaenoyl)-sn-glycero-3-phosphate + CTP + H(+) = 1-octadecanoyl-2-(4Z,7Z,10Z,13Z,16Z,19Z-docosahexaenoyl)-sn-glycero-3-cytidine-5'-diphosphate + diphosphate [RHEA:45668]
  1,2-di-(5Z,8Z,11Z,14Z)-eicosatetraenoyl-sn-glycero-3-phosphate + CTP + H(+) = 1,2-di-(5Z,8Z,11Z,14Z-eicosatetraenoyl)-sn-glycero-3-cytidine-5'-diphosphate + diphosphate [RHEA:45656]
  1-octadecanoyl-2-(5Z,8Z,11Z,14Z-eicosatetraenoyl)-sn-glycero-3-phosphate + CTP + H(+) = 1-octadecanoyl-2-(5Z,8Z,11Z,14Z-eicosatetraenoyl)-sn-glycero-3-cytidine-5'-diphosphate + diphosphate [RHEA:45648]
  1-octadecanoyl-2-(9Z,12Z-octadecadienoyl)-sn-glycero-3-phosphate + CTP + H(+) = 1-octadecanoyl-2-(9Z,12Z-octadecadienoyl)-sn-glycero-3-cytidine-5'-diphosphate + diphosphate [RHEA:45660]

Not placed at a step:
Other members. Genes: Tamm41 (NOTCIN_R14019, A0A7K6VQD8)
